Organism: Dichanthelium oligosanthes
Source: PlantRegMap
Method: promoter motif matches that lie in conserved elements or pass the FunTFBS conservation filter

Targets with a functional binding site (FunTFBS) (41):
Do008050.1, Do009019.1, Do006836.1, Do022953.1, Do001529.1, Do013367.1, Do003556.1, Do015122.1, Do027670.1, Do001163.1, Do003733.1, Do019000.1, Do008106.1, Do027610.1, Do022065.1, Do028854.1, Do008801.1, Do009564.1, Do025684.1, Do021934.1, Do025578.1, Do014078.1, Do010500.1, Do016209.1, Do007246.1,
Do019545.1, Do019933.1, Do018262.1, Do006280.1, Do006103.1, Do011103.1, Do025776.1, Do024964.1, Do009817.1, Do019753.1, Do002251.1, Do002361.1, Do026922.1, Do010798.1, Do028447.1, Do010175.1

Targets with a motif in a conserved element (140):
Do023071.1, Do004376.1, Do007492.1, Do015695.1, Do000289.1, Do005091.1, Do001837.1, Do011883.1, Do019580.1, Do026124.1, Do006499.1, Do015167.1, Do024203.1, Do011577.1, Do014511.1, Do011085.1, Do022002.1, Do015009.1, Do005703.1, Do025112.1, Do021019.1, Do015473.1, Do026704.1, Do005147.1, Do017609.1,
Do026063.1, Do028672.1, Do021928.1, Do004700.1, Do004664.1, Do016156.1, Do013377.1, Do010016.1, Do012258.1, Do000366.1, Do004122.1, Do025425.1, Do006109.1, Do013457.1, Do015520.1, Do016559.1, Do003152.1, Do012513.1, Do016776.1, Do018096.1, Do003399.1, Do018492.1, Do020447.1, Do012835.1, Do008468.1,
Do018250.1, Do015338.1, Do018722.1, Do015284.1, Do018358.1, Do021963.1, Do001679.1, Do004688.1, Do016886.1, Do014871.1, Do007704.1, Do014634.1, Do006213.1, Do012579.1, Do010916.1, Do023777.1, Do003479.1, Do003416.1, Do006715.1, Do023570.1, Do004458.1, Do021422.1, Do016498.1, Do021969.1, Do007541.1,
Do005689.1, Do019025.1, Do019725.1, Do019928.1, Do010787.1, Do019976.1, Do021533.1, Do028820.1, Do015734.1, Do008791.1, Do012511.1, Do026785.1, Do000632.1, Do005126.1, Do019260.1, Do017265.1, Do003787.1, Do021147.1, Do003252.1, Do023490.1, Do005651.1, Do018701.1, Do007601.1, Do020481.1, Do012695.1,
Do017374.1, Do016680.1, Do003638.1, Do026218.1, Do009104.1, Do014165.1, Do003903.1, Do002705.1, Do005568.1, Do027332.1, Do025047.1, Do016157.1, Do006678.1, Do011851.1, Do002183.1, Do015008.1, Do014711.1, Do025113.1, Do027002.1, Do020588.1, Do011354.1, Do001806.1, Do008195.1, Do015337.1, Do013535.1,
Do014684.1, Do017140.1, Do026835.1, Do003195.1, Do010278.1, Do007335.1, Do022479.1, Do013113.1, Do027766.1, Do017872.1, Do027345.1, Do027225.1, Do007845.1, Do018847.1, Do017335.1

Regulon: Do017335.1 targets
